MapMan bin: Protein biosynthesis > ribosome biogenesis > rRNA biosynthesis > post-transcriptional rRNA modification > methylation > C/D small nucleolar ribonucleoprotein (snoRNP) rRNA methylation complex > methyltransferase component Nop1/fibrillarin
Species: Aegilops tauschii
Database: MapMan bin assignment (PLAZA 5.0)
Identifier: 17.1.1.2.1.5.1
Parent bin: Protein biosynthesis > ribosome biogenesis > rRNA biosynthesis > post-transcriptional rRNA modification > methylation > C/D small nucleolar ribonucleoprotein (snoRNP) rRNA methylation complex

Genes assigned to this bin (2):
- AET7Gv21175300
- AET6Gv20969700
